One subsystem of AGORA2 Collinsella aerofaciens ERR2221153, a genome-scale metabolic model of Collinsella aerofaciens ERR2221153, version 2.01: 13 reactions and 7 genes.

- Glyceraldehyde 3-phosphate + H+ + Pyruvate => CO2 + 1-deoxy-D-xylulose 5-phosphate in the cytosol. 1-deoxy-D-xylulose 5-phosphate synthase (EC 4.1.3.37), encoded by ERR2221153.contigs.RAST.CDS.1765.
- 1-deoxy-D-xylulose 5-phosphate + H+ + NADPH <=> 2-C-methyl-D-erythritol 4-phosphate + NADP+ in the cytosol. 1-deoxy-D-xylulose reductoisomerase, reversible (EC 1.1.1.267), encoded by ERR2221153.contigs.RAST.CDS.766.
- 2-C-methyl-D-erythritol 4-phosphate + CTP + H+ => 4-(cytidine 5-diphospho)-2-C-methyl-D-erythritol + Diphosphate in the cytosol. 2-C-methyl-D-erythritol 4-phosphate cytidylyltransferase (EC 2.7.7.60), encoded by ERR2221153.contigs.RAST.CDS.894.
- 4-(cytidine 5-diphospho)-2-C-methyl-D-erythritol + ATP => 2-phospho-4-(cytidine 5-diphospho)-2-C-methyl-D-erythritol + ADP + H+ in the cytosol. 4-(cytidine 5-diphospho)-2-C-methyl-D-erythritol kinase (EC 2.7.1.148), encoded by ERR2221153.contigs.RAST.CDS.869.
- 2-phospho-4-(cytidine 5-diphospho)-2-C-methyl-D-erythritol => 2-C-methyl-D-erythritol 2,4-cyclodiphosphate + CMP in the cytosol. 2-C-methyl-D-erythritol 2,4-cyclodiphosphate synthase (EC 4.6.1.12), encoded by ERR2221153.contigs.RAST.CDS.895.
- 2-C-methyl-D-erythritol 2,4-cyclodiphosphate + NADH => 1-hydroxy-2-methyl-2-(E)-butenyl 4-diphosphate + H2O + NAD+ in the cytosol. 2C-methyl-D-erythritol 2,4 cyclodiphosphate dehydratase (EC 1.17.7.1), encoded by ERR2221153.contigs.RAST.CDS.764.
- 1-hydroxy-2-methyl-2-(E)-butenyl 4-diphosphate + H+ + NADH => Dimethylallyl diphosphate + H2O + NAD+ in the cytosol. 1-hydroxy-2-methyl-2-(E)-butenyl 4-diphosphate reductase (dmpp) (EC 1.17.1.2), encoded by ERR2221153.contigs.RAST.CDS.142.
- 1-hydroxy-2-methyl-2-(E)-butenyl 4-diphosphate + H+ + NADPH <=> Dimethylallyl diphosphate + H2O + NADP+ in the cytosol. 4-hydroxy-3-methylbut-2-enyl diphosphate reductase (NADP), reversible (EC 1.17.1.2), encoded by ERR2221153.contigs.RAST.CDS.142.
- 1-hydroxy-2-methyl-2-(E)-butenyl 4-diphosphate + H+ + NADH => H2O + Isopentenyl diphosphate + NAD+ in the cytosol. 1-hydroxy-2-methyl-2-(E)-butenyl 4-diphosphate reductase (ipdp) (EC 1.17.1.2), encoded by ERR2221153.contigs.RAST.CDS.142.
- all-trans-Heptaprenyl diphosphate + Isopentenyl diphosphate => all-trans-Octaprenyl diphosphate + Diphosphate in the cytosol. all-trans-Heptaprenyltransferase (EC 2.5.1.90), no gene assigned.
- all-trans-Hexaprenyl diphosphate + Isopentenyl diphosphate => all-trans-Heptaprenyl diphosphate + Diphosphate in the cytosol. trans-hexaprenyltranstransferase (EC 2.5.1.30), no gene assigned.
- Farnesyl diphosphate + 3 Isopentenyl diphosphate => all-trans-Hexaprenyl diphosphate + 3 Diphosphate in the cytosol. Hexaprenyl-pyrophosphate-synthase (EC 2.5.1.83), no gene assigned.
- 1-hydroxy-2-methyl-2-(E)-butenyl 4-diphosphate + H+ + NADPH => H2O + Isopentenyl diphosphate + NADP+ in the cytosol. isopentenyl-diphosphateNAD(P)+ oxidoreductase (EC 1.17.1.2), encoded by ERR2221153.contigs.RAST.CDS.142.

Genes: ERR2221153.contigs.RAST.CDS.869, ERR2221153.contigs.RAST.CDS.142, ERR2221153.contigs.RAST.CDS.766, ERR2221153.contigs.RAST.CDS.1765, ERR2221153.contigs.RAST.CDS.764, ERR2221153.contigs.RAST.CDS.895, ERR2221153.contigs.RAST.CDS.894

Subsystem: Terpenoid backbone biosynthesis